Organism: Mus musculus (translated from human by orthology)
Evidence: text mining, prediction, high-throughput screens or automatic expansion of pathway diagrams; not curated as such by hand

Text-mined or predicted regulation:
Pitx3 (Pituitary homeobox 3) induces transcription of [this gene product] [ExTRI; PMID 12040004]
Runx1 induces transcription of [this gene product] [ExTRI; PMID 22713854]
Transcription factors without a cited paper, each regulates transcription of [this gene product]: Cebpa, Egr1, Gata3 [PAZAR, DoRothEA confidence D]; Ctcf, Ep300 [ENCODE-distal]

Target: Tnfaip6
Identifier: O08859
Protein name: Tumor necrosis factor-inducible gene 6 protein